5-phospho-alpha-D-ribose 1-diphosphate biosynthesis in Suricata suricatta

Class: Metabolic intermediate biosynthesis. Proteins placed by automatic annotation (unreviewed entries).

Sub-pathway: 5-phospho-alpha-D-ribose 1-diphosphate from D-ribose 5-phosphate (route I)
Step 1 of 1: ribose-phosphate diphosphokinase (EC 2.7.6.1). Genes: PRPS2 (A0A673UUE0)
  D-ribose 5-phosphate + ATP = 5-phospho-alpha-D-ribose 1-diphosphate + AMP + H(+) [RHEA:15609]

Not placed at a step:
Other members. Genes: PRPS1 (A0A673UQE3)
